Organism: Poritiphilus flavus. Proteins placed by automatic annotation (unreviewed entries).

Sub-pathway: GDP-L-fucose from GDP-alpha-D-mannose
Step 2 of 2: GDP-L-fucose synthase (EC 1.1.1.271). Genes: fcl (GTQ38_05835, A0A6L9EAA5)
  GDP-beta-L-fucose + NADP(+) = GDP-4-dehydro-alpha-D-rhamnose + NADPH + H(+) [RHEA:18885]

Pathway: GDP-L-fucose biosynthesis via de novo pathway (nucleotide-sugar biosynthesis) in Poritiphilus flavus.
